Carbapenem biosynthesis - Corynebacterium aurimucosum
KEGG pathway car00332
Organism: Corynebacterium aurimucosum (Prokaryotes > Bacteria > Actinomycetota > Corynebacterium)
The steps and any description are KEGG's general ones. This genome's genes are matched to them by orthology.
Class: Metabolism > Biosynthesis of other secondary metabolites

Carbapenems are broad-spectrum beta-lactam antibiotics, which are often considered as the antibiotics of last resort. A naturally occurring carbapenem, thienamycin, was first discovered in Streptomyces cattleya. This diagram shows how a simple carbapenem, carbapenem-3-carboxylate, is synthesized from malonyl-CoA and pyrroline-5-carboxylate. For structurally complex carbapenems, such as thienamycin, olivanic acid, epi-thienamycin and carbapenems of the OA-6129 group, uncertainty remains about the mechanism and timing for the inversion of the C-5 carbapenam bridgehead, the desaturation of the C-2/C-3 bond and the attachment of the C-2 and C-6 side chains.

Reactions
- L-Glutamate => L-Glutamyl 5-phosphate. ATP + L-Glutamate <=> ADP + L-Glutamyl 5-phosphate (R00239, EC 2.7.2.11). Catalysed by glutamate 5-kinase: proB (cauri_1863).
- L-Glutamyl 5-phosphate => L-Glutamate 5-semialdehyde. L-Glutamate 5-semialdehyde + Orthophosphate + NADP+ <=> L-Glutamyl 5-phosphate + NADPH + H+ (R03313, EC 1.2.1.41). Catalysed by glutamate-5-semialdehyde dehydrogenase: proA (cauri_1859).

Compounds on the reference map, across all species
CoA; L-Glutamate; Malonyl-CoA; L-Proline; Pantetheine; Pantetheine 4'-phosphate; L-Glutamate 5-semialdehyde; L-Glutamyl 5-phosphate; (S)-1-Pyrroline-5-carboxylate; Thienamycin; (5R)-Carbapen-2-em-3-carboxylate; Epithienamycin E; (2S,5S)-trans-Carboxymethylproline; (3S,5S)-Carbapenam-3-carboxylic acid; 8-Dehydroxythienamycin; Northienamycin; PS-5; OA-6129 B1; OA-6129 B2; N-Acetylthienamycin; Epithienamycin F; OA-6129 A; OA-6129 C; MM 4550; Deacetylepithienamycin F; C20818; C20819; 2,3-Dihydrothienamycin; C20821; C20822; C20823; (2R,3R,5R)-2-(S-Pantetheinyl)-carbapenam-3-carboxylate; (2R,3R,5S,6R)-6-(Methyl)-2-(S-pantetheinyl)-carbapenam-3-carboxylate; (2R,3R,5S,6R)-6-(Ethyl)-2-(S-pantetheinyl)-carbapenam-3-carboxylate; C23073

Related pathways
- Arginine and proline metabolism
